HSF1 activation

Organism: Saccharomyces cerevisiae
Source: Reactome R-SCE-3371511; GO: cellular response to heat (GO:0034605)

Inferred computationally, by protein orthology, from the curated human pathway; names of forms and residue numbers follow that pathway's proteins.

Evidence (PubMed): 8441385, 20945529, 15702990, 23861773, 20945530, 18239856, 8455624, 20628411, 10413683, 8631933, 21417720, 11960976, 7623826

Parent pathway: Cellular response to heat stress

Steps in order:

Reaction 1: Dissociation of cytosolic HSF1:HSP90:HDAC6:PTGES3 upon sensing protein aggregates
Inputs: HSF1:HSP90:HDAC6:VCP:PTGES3 + Ub-protein aggregates
Outputs: HSP90 dimer + HDAC6:VCP:protein aggregates + HSF1 + 2 SBA1
Location: cytosol
Catalysed by: HSF1:HSP90:HDAC6:VCP:PTGES3, misfolded protein binding (active unit: HDA1)
Where:
  HSF1:HSP90:HDAC6:VCP:PTGES3 = complex of VCP (CDC48), HSP90 dimer, HDA1, HSF1, 2 SBA1
  HSP90 dimer = any of HSP90, HSP90-beta dimer
  HSP90 = complex of 2 Homologues of HSP90AA1
  Homologues of HSP90AA1 = any of HSP90AA1 (HSP82), HSP90AA1 (HSC82)
  HSP90-beta dimer = complex of 2 HSP90AB1 (HSP82)
  HDAC6:VCP:protein aggregates = complex of VCP (CDC48), HDA1, Ub-protein aggregates
Evidence (PubMed): 12665592, 21253609, 17785525, 8946918, 8421783, 8455624, 9727490, 11583998, 15916966, 16810319, 7623826
Followed by: step 3

Reaction 2: Dissociation of cytosolic HSF1:HSP90 complex
Inputs: HSF1:HSP90:PTGES3
Outputs: HSP90 dimer + HSF1 + 2 SBA1
Location: cytosol
Where:
  HSF1:HSP90:PTGES3 = complex of HSP90 dimer, HSF1, 2 SBA1
Evidence (PubMed): 12665592, 21253609, 17785525, 8946918, 8421783, 8455624, 9727490, 11583998, 7623826
Followed by: step 3

Reaction 3: Trimerization of cytosolic HSF1
Inputs: 3 HSF1
Outputs: HSF1 trimer
Location: cytosol
Activated by: EEF1A1 (TEF1)
Where:
  HSF1 trimer = complex of 3 hC36,103-HSF1
  hC36,103-HSF1: with L-cystine (cross-link) at 103, L-cystine (cross-link) at 36
Evidence (PubMed): 23733891, 16554823, 18457423, 11851405, 11583998, 7935471, 23861773, 19338268, 12600944, 8455624, 8421783, 9727490, 10358080, 7623826
Followed by: step 4

Reaction 4: HSF1 trimer translocates to the nucleus
Inputs: HSF1 trimer [cytosol]
Outputs: HSF1 trimer [nucleoplasm]
Inhibitors (-): YWHAE dimer [cytosol]
Where:
  YWHAE dimer = complex of 2 Homologues of YWHAE
  Homologues of YWHAE = any of BMH1, BMH2
Evidence (PubMed): 8441385, 20152833, 10359787, 14699086, 11877455, 8455624, 9359875, 10413683, 15702990, 23861773, 8065924, 7623826

Reaction 5: Dissociation of HSF1:HSP90 complex in the nucleus
Inputs: HSF1:HSP90:PTGES3
Outputs: HSF1 + 2 SBA1 + HSP90:HSP90
Location: nucleoplasm
Where:
  HSP90:HSP90 = any of HSP90, HSP90-beta dimer
Evidence (PubMed): 12665592, 21253609, 8441385, 8946918, 8421783, 8455624, 9727490, 11583998, 10413683, 15702990, 7623826
Followed by: step 6

Reaction 6: Trimerization of HSF1 in the nucleus
Inputs: 3 HSF1
Outputs: HSF1 trimer
Location: nucleoplasm
Evidence (PubMed): 23733891, 16554823, 18457423, 11851405, 11583998, 7935471, 23861773, 19338268, 12600944, 8455624, 8421783, 9727490, 10358080, 7623826

Genes (9): BMH1, BMH2, CDC48, HDA1, HSC82, HSF1, HSP82, SBA1, TEF1